Dimethylallyl diphosphate biosynthesis in Bifidobacterium platyrrhinorum

Class: Isoprenoid biosynthesis. Proteins placed by automatic annotation (unreviewed entries).

Sub-pathway: dimethylallyl diphosphate from (2E)-4-hydroxy-3-methylbutenyl diphosphate
Step 1 of 1: 4-hydroxy-3-methylbut-2-enyl diphosphate reductase (EC 1.17.7.4). Genes: ispH (GFD21_01205, A0A6L9SPG9)
  dimethylallyl diphosphate + 2 oxidized [2Fe-2S]-[ferredoxin] + H2O = (2E)-4-hydroxy-3-methylbut-2-enyl diphosphate + 2 reduced [2Fe-2S]-[ferredoxin] + 2 H(+) [RHEA:24825]
  isopentenyl diphosphate + 2 oxidized [2Fe-2S]-[ferredoxin] + H2O = (2E)-4-hydroxy-3-methylbut-2-enyl diphosphate + 2 reduced [2Fe-2S]-[ferredoxin] + 2 H(+) [RHEA:24488]
